A KEGG organism pathway
Organism: Corynebacterium bovis (Prokaryotes > Bacteria > Actinomycetota > Corynebacterium)
Derived from the reference map by orthology, which does not show that the pathway is active here.
Only part of this genome's gene assignments is listed here.

## Genes
* rplA (CBOVI_01755): large subunit ribosomal protein L1 [K02863]
* rplJ (CBOVI_01765): large subunit ribosomal protein L10 [K02864]
* rplK (CBOVI_01750): large subunit ribosomal protein L11 [K02867]
* rplN (CBOVI_01920): large subunit ribosomal protein L14 [K02874]
* rplO (CBOVI_02065): large subunit ribosomal protein L15 [K02876]
* rplP (CBOVI_01880): large subunit ribosomal protein L16 [K02878]
* rplQ (CBOVI_02110): large subunit ribosomal protein L17 [K02879]
* rplR (CBOVI_02050): large subunit ribosomal protein L18 [K02881]
* rplT (CBOVI_06260): large subunit ribosomal protein L20 [K02887]
* rplU (CBOVI_07590): large subunit ribosomal protein L21 [K02888]
* rplV (CBOVI_01870): large subunit ribosomal protein L22 [K02890]
* rplW (CBOVI_01855): large subunit ribosomal protein L23 [K02892]
* rplX (CBOVI_01925): large subunit ribosomal protein L24 [K02895]
* ctc (CBOVI_03325): large subunit ribosomal protein L25 [K02897]
* rpmA (CBOVI_07585): large subunit ribosomal protein L27 [K02899]
* rpmB (CBOVI_03080): large subunit ribosomal protein L28 [K02902]
* rpmC (CBOVI_01885): large subunit ribosomal protein L29 [K02904]
* rplC (CBOVI_01845): large subunit ribosomal protein L3 [K02906]
* rpmD (CBOVI_02060): large subunit ribosomal protein L30 [K02907]
* rpmE2 (CBOVI_03085): large subunit ribosomal protein L31 [K02909]
* rpmG2 (CBOVI_03075): large subunit ribosomal protein L33 [K02913]
* rpmH (CBOVI_10565): large subunit ribosomal protein L34 [K02914]
* CBOVI_06265: 50S ribosomal protein L35 [K02916]
* ykgO (CBOVI_07940): large subunit ribosomal protein L36 [K02919]
* rplD (CBOVI_01850): large subunit ribosomal protein L4 [K02926]
* rplE (CBOVI_01930): large subunit ribosomal protein L5 [K02931]
* rplL (CBOVI_01770): large subunit ribosomal protein L7/L12 [K02935]
* rplI (CBOVI_10370): large subunit ribosomal protein L9 [K02939]
* rpsA (CBOVI_06325): small subunit ribosomal protein S1 [K02945]
* rpsK (CBOVI_02095): small subunit ribosomal protein S11 [K02948]
* rpsL (CBOVI_01785): small subunit ribosomal protein S12 [K02950]
* rpsM (CBOVI_02090): small subunit ribosomal protein S13 [K02952]
* rpsN (CBOVI_03070): small subunit ribosomal protein S14 [K02954]
* rpsO (CBOVI_04685): small subunit ribosomal protein S15 [K02956]
* rpsP (CBOVI_04430): small subunit ribosomal protein S16 [K02959]
* rpsQ (CBOVI_01890): small subunit ribosomal protein S17 [K02961]
* rpsR1 (CBOVI_03065): small subunit ribosomal protein S18 [K02963]
* rpsS (CBOVI_01865): small subunit ribosomal protein S19 [K02965]
* rpsB (CBOVI_04520): small subunit ribosomal protein S2 [K02967]
* rpsC (CBOVI_01875): small subunit ribosomal protein S3 [K02982]
* rpsD (CBOVI_02100): small subunit ribosomal protein S4 [K02986]
* rpsE (CBOVI_02055): small subunit ribosomal protein S5 [K02988]
* rpsF (CBOVI_10380): small subunit ribosomal protein S6 [K02990]
* rpsG (CBOVI_01790): small subunit ribosomal protein S7 [K02992]
* rpsH (CBOVI_02040): small subunit ribosomal protein S8 [K02994]
* rpsI (CBOVI_02180): small subunit ribosomal protein S9 [K02996]

The pathway described above: Ribosome - Corynebacterium bovis
KEGG pathway cbov03010
Class: Genetic Information Processing > Translation
